Organism: Bordetella ansorpii. Proteins placed by automatic annotation (unreviewed entries).

Sub-pathway: CMP-3-deoxy-D-manno-octulosonate from 3-deoxy-D-manno-octulosonate and CTP
Step 1 of 1: 3-deoxy-manno-octulosonate cytidylyltransferase (EC 2.7.7.38). Genes: kdsB_1 (SAMEA3906486_05144, A0A157SVE0)
  3-deoxy-alpha-D-manno-oct-2-ulosonate + CTP = CMP-3-deoxy-beta-D-manno-octulosonate + diphosphate [RHEA:23448]

Pathway: CMP-3-deoxy-D-manno-octulosonate biosynthesis (nucleotide-sugar biosynthesis) in Bordetella ansorpii.
